Organism: Hordeum vulgare
Source: MapMan bin assignment (PLAZA 5.0)

Genes assigned to this bin (1):
- Horvu_MOREX_3H01G464200

MapMan bin: RNA biosynthesis > transcriptional regulation > transcription factor (ULT)
Identifier: 15.5.42
Parent bin: RNA biosynthesis > transcriptional regulation
